Organism: Marinobacter segnicrescens. Proteins placed by automatic annotation (unreviewed entries).

Sub-pathway: iminoaspartate from L-aspartate (oxidase route)
Step 1 of 1: L-aspartate oxidase (EC 1.4.3.16). Genes: SAMN04487962_11175 (A0A1I0F171)
  L-aspartate + O2 = iminosuccinate + H2O2 [RHEA:25876]

Sub-pathway: quinolinate from iminoaspartate
Step 1 of 1: quinolinate synthase (EC 2.5.1.72). Genes: nadA (SAMN04487962_1183, A0A1I0GFA4)
  iminosuccinate + dihydroxyacetone phosphate = quinolinate + phosphate + 2 H2O + H(+) [RHEA:25888]

Sub-pathway: nicotinate D-ribonucleotide from quinolinate
Step 1 of 1: nicotinate-nucleotide diphosphorylase (carboxylating) (EC 2.4.2.19). Genes: SAMN04487962_101256 (A0A1H9YNB2)
  nicotinate beta-D-ribonucleotide + CO2 + diphosphate = quinolinate + 5-phospho-alpha-D-ribose 1-diphosphate + 2 H(+) [RHEA:12733]

Sub-pathway: deamido-NAD(+) from nicotinate D-ribonucleotide
Step 1 of 1: nicotinate-nucleotide adenylyltransferase (EC 2.7.7.18). Genes: nadD (SAMN04487962_11516, A0A1I0G1U8)
  nicotinate beta-D-ribonucleotide + ATP + H(+) = deamido-NAD(+) + diphosphate [RHEA:22860]

Sub-pathway: NAD(+) from deamido-NAD(+) (L-Gln route)
Step 1 of 1: NAD(+) synthase (glutamine-hydrolyzing) (EC 6.3.5.1). Genes: nadE (SAMN04487962_1375, A0A1I0HX05)
  deamido-NAD(+) + L-glutamine + ATP + H2O = L-glutamate + AMP + diphosphate + NAD(+) + H(+) [RHEA:24384]

Pathway: NAD(+) biosynthesis (cofactor biosynthesis) in Marinobacter segnicrescens.
